Sulfur metabolism in Glossina morsitans morsitans

Class: Energy metabolism. Proteins placed by automatic annotation (unreviewed entries).

Other members. Genes: D3TPZ1, GMOY008572 (A0A1B0G5H6)
